One subsystem of 16bestgem Chordaria linearis, a genome-scale metabolic model of Chordaria linearis: 20 reactions and 23 genes.

reaction | equation | compartment | EC | gene rule | PMID
beta-ketoacyl-ACP synthase (2) | acetyl-CoA + a malonyl-[acp] + H+ => an acetoacetyl-[acp] + CoA + CO2 | cytosol | - | C_linearis_contig3_7565_1 | -
acetoacetyl-[acyl-carrier protein] reductase | an acetoacetyl-[acp] + NADPH + H+ => a (3R)-3-hydroxybutanoyl-[acp] + NADP+ | cytosol | - | (C_linearis_contig75_15067_1) or (C_linearis_contig27_6790_1) or (C_linearis_contig51_11884_1) or (C_linearis_contig28_7260_1) or (C_linearis_contig51_11906_1) or (C_linearis_contig6_13133_1) or (C_linearis_contig75_15067_1 and C_linearis_contig27_6790_1) or (C_linearis_contig45_10961_1 and C_linearis_contig45_10957_1 and C_linearis_contig45_10956_1) or (C_linearis_contig29_7376_1) | -
(3R)-3-hydroxybutanoyl-[acyl-carrier-protein] hydratase | a (3R)-3-hydroxybutanoyl-[acp] => H2O + a (2E)-but-2-enoyl-[acp] | cytosol | - | C_linearis_contig114_1592_1 | -
crotonyl-[acp] reductase | a (2E)-but-2-enoyl-[acp] + NADH + H+ => a butanoyl-[acp] + NAD+ | cytosol | - | (C_linearis_contig1_141_1) or (C_linearis_contig25_6332_1) | -
3-oxo-hexanoyl-[acyl-carrier protein] synthase | a butanoyl-[acp] + a malonyl-[acp] + H+ => a 3-oxohexanoyl-[acp] + CO2 + a soluble [acyl-carrier protein] | cytosol | - | (C_linearis_contig25_6485_1) or (C_linearis_contig25_6445_1) or (C_linearis_contig3_7564_1) or (C_linearis_contig45_10890_1 and C_linearis_contig45_10889_1) or (C_linearis_contig3_7564_1 and C_linearis_contig25_6485_1 and C_linearis_contig25_6445_1) or (C_linearis_contig3_7564_1 and C_linearis_contig25_6445_1) or (C_linearis_contig68_14081_1) or (C_linearis_contig45_10891_1) or (C_linearis_contig29_7309_1) or (C_linearis_contig3_7565_1) or (C_linearis_contig2_4990_1) | -
3-hydroxyhexanoyl-[acyl-carrier protein] reductase | a 3-oxohexanoyl-[acp] + NADPH + H+ => a (3R)-3-hydroxyhexanoyl-[acp] + NADP+ | cytosol | - | (C_linearis_contig28_7260_1) or (C_linearis_contig27_6790_1) or (C_linearis_contig75_15067_1) or (C_linearis_contig51_11906_1) or (C_linearis_contig51_11884_1) or (C_linearis_contig75_15067_1 and C_linearis_contig27_6790_1) or (C_linearis_contig45_10961_1 and C_linearis_contig45_10957_1 and C_linearis_contig45_10956_1) or (C_linearis_contig29_7376_1) or (C_linearis_contig6_13133_1) | -
(3R)-3-Hydroxybutanoyl-[acyl-carrier-protein] hydro-lyase | a (3R)-3-hydroxyhexanoyl-[acp] => a (2E)-hex-2-enoyl-[acp] + H2O | cytosol | - | C_linearis_contig114_1592_1 | -
trans hex-2-enoyl-[acp]-reductase | a (2E)-hex-2-enoyl-[acp] + NADH + H+ => a hexanoyl-[acp] + NAD+ | cytosol | - | (C_linearis_contig25_6332_1) or (C_linearis_contig1_141_1) | -
3-oxo-octanoyl-[acyl-carrier protein] synthase | a hexanoyl-[acp] + a malonyl-[acp] + H+ => a 3-oxooctanoyl-[acp] + CO2 + a soluble [acyl-carrier protein] | cytosol | - | (C_linearis_contig3_7564_1 and C_linearis_contig25_6485_1 and C_linearis_contig25_6445_1) or (C_linearis_contig25_6445_1) or (C_linearis_contig3_7564_1) or (C_linearis_contig25_6485_1) or (C_linearis_contig3_7564_1 and C_linearis_contig25_6445_1) or (C_linearis_contig68_14081_1) or (C_linearis_contig45_10891_1) or (C_linearis_contig29_7309_1) or (C_linearis_contig3_7565_1) or (C_linearis_contig2_4990_1) or (C_linearis_contig45_10890_1 and C_linearis_contig45_10889_1) | -
3-oxo-octanoyl-[acyl-carrier protein] reductase | a 3-oxooctanoyl-[acp] + NADPH + H+ => a (3R)-3-hydroxyoctanoyl-[acp] + NADP+ | cytosol | - | (C_linearis_contig28_7260_1) or (C_linearis_contig27_6790_1) or (C_linearis_contig75_15067_1) or (C_linearis_contig51_11906_1) or (C_linearis_contig51_11884_1) or (C_linearis_contig75_15067_1 and C_linearis_contig27_6790_1) or (C_linearis_contig45_10961_1 and C_linearis_contig45_10957_1 and C_linearis_contig45_10956_1) or (C_linearis_contig29_7376_1) or (C_linearis_contig6_13133_1) | -
(3R)-3-hydroxyoctanoyl-[acyl-carrier protein] hydro-lyase (oct-2-enoyl-[acyl-carrier protein]-forming) | a (3R)-3-hydroxyoctanoyl-[acp] => a (2E)-oct-2-enoyl-[acp] + H2O | cytosol | - | C_linearis_contig114_1592_1 | -
trans oct-2-enoyl-[acp] reductase | a (2E)-oct-2-enoyl-[acp] + NADH + H+ => an octanoyl-[acp] + NAD+ | cytosol | - | (C_linearis_contig25_6332_1) or (C_linearis_contig1_141_1) | -
3-oxo-decanoyl-[acyl-carrier protein] synthase | an octanoyl-[acp] + a malonyl-[acp] + H+ => a 3-oxodecanoyl-[acp] + CO2 + a soluble [acyl-carrier protein] | cytosol | - | (C_linearis_contig25_6485_1) or (C_linearis_contig25_6445_1) or (C_linearis_contig3_7564_1) or (C_linearis_contig3_7564_1 and C_linearis_contig25_6445_1) or (C_linearis_contig68_14081_1) | -
3-oxo-decanoyl-[acyl-carrier protein] reductase | a 3-oxodecanoyl-[acp] + NADPH + H+ => a (3R)-3-hydroxydecanoyl-[acp] + NADP+ | cytosol | - | (C_linearis_contig75_15067_1 and C_linearis_contig27_6790_1) or (C_linearis_contig28_7260_1) or (C_linearis_contig51_11906_1) or (C_linearis_contig51_11884_1) or (C_linearis_contig75_15067_1) or (C_linearis_contig27_6790_1) or (C_linearis_contig6_13133_1) or (C_linearis_contig45_10961_1 and C_linearis_contig45_10957_1 and C_linearis_contig45_10956_1) or (C_linearis_contig29_7376_1) | -
(3R)-3-hydroxydecanoyl-[acyl-carrier protein] hydro-lyase | a (3R)-3-hydroxydecanoyl-[acp] => a (2E)-dec-2-enoyl-[acp] + H2O | cytosol | - | C_linearis_contig114_1592_1 | -
trans-Δ2-decenoyl-[acp]-reductase | a (2E)-dec-2-enoyl-[acp] + NADH + H+ => a decanoyl-[acp] + NAD+ | cytosol | - | (C_linearis_contig25_6332_1) or (C_linearis_contig1_141_1) | -
3-oxo-dodecanoyl-[acyl-carrier protein] synthase | a decanoyl-[acp] + a malonyl-[acp] + H+ => a 3-oxododecanoyl-[acp] + CO2 + a soluble [acyl-carrier protein] | cytosol | - | (C_linearis_contig25_6485_1) or (C_linearis_contig25_6445_1) or (C_linearis_contig3_7564_1) or (C_linearis_contig3_7564_1 and C_linearis_contig25_6445_1) or (C_linearis_contig68_14081_1) | -
3-oxo-dodecanoyl-[acyl-carrier protein] reductase | a 3-oxododecanoyl-[acp] + NADPH + H+ => a (3R)-3-hydroxydodecanoyl-[acp] + NADP+ | cytosol | - | (C_linearis_contig28_7260_1) or (C_linearis_contig27_6790_1) or (C_linearis_contig75_15067_1) or (C_linearis_contig51_11906_1) or (C_linearis_contig51_11884_1) or (C_linearis_contig75_15067_1 and C_linearis_contig27_6790_1) or (C_linearis_contig45_10961_1 and C_linearis_contig45_10957_1 and C_linearis_contig45_10956_1) or (C_linearis_contig29_7376_1) or (C_linearis_contig6_13133_1) | -
(3R)-3-Hydroxybutanoyl-[acyl-carrier-protein] hydro-lyase | a (3R)-3-hydroxydodecanoyl-[acp] => a (2E)-dodec-2-enoyl-[acp] + H2O | cytosol | - | C_linearis_contig114_1592_1 | -
trans dodec-2-enoyl-[acp] reductase | a (2E)-dodec-2-enoyl-[acp] + NADH + H+ => a dodecanoyl-[acp] + NAD+ | cytosol | - | (C_linearis_contig25_6332_1) or (C_linearis_contig1_141_1) | -

Subsystem: streptorubin B biosynthesis